Phytohormone action > signalling peptides > NCRP (non-cysteine-rich-peptide) category > CEP-peptide activity > CEP-peptide receptor (CEPR)
Oryza alta, MapMan bin assignment (PLAZA 5.0)

Identifier: 11.10.1.3.2
Parent bin: Phytohormone action > signalling peptides > NCRP (non-cysteine-rich-peptide) category > CEP-peptide activity

Genes assigned to this bin (6):
GWHGAZTO058598, GWHGAZTO006252, GWHGAZTO016024, GWHGAZTO011037, GWHGAZTO067822, GWHGAZTO063075
